# Protein biosynthesis > ribosome biogenesis > small ribosomal subunit (SSU) > SSU proteome > component RPS15a

Organism: Quercus lobata
Source: MapMan bin assignment (PLAZA 5.0)

Genes assigned to this bin (5):
- QL08p058924
- RPS15AE (ribosomal protein S15A E)
- QL02p071249
- QL01p033107
- LOC115952235 (40S ribosomal protein S15a-5-like)

Identifier: 17.1.3.1.17
Parent bin: Protein biosynthesis > ribosome biogenesis > small ribosomal subunit (SSU) > SSU proteome
